Organism: Termitidicoccus mucosus. Proteins placed by automatic annotation (unreviewed entries).

Sub-pathway: D-xylulose 5-phosphate from L-arabinose (bacterial route)
Step 1 of 3: L-arabinose isomerase (EC 5.3.1.4). Genes: araA (AW736_15495, A0A178IIC0)
  beta-L-arabinopyranose = L-ribulose [RHEA:14821]

Pathway: L-arabinose degradation via L-ribulose (carbohydrate degradation) in Termitidicoccus mucosus.
